Organism: Brachypodius melanocephalos. Proteins placed by automatic annotation (unreviewed entries).

Sub-pathway: isopentenyl diphosphate from (R)-mevalonate
Step 1 of 3: mevalonate kinase (EC 2.7.1.36). Genes: Mvk (BRAATR_R04779, A0A7K7MLC5)
  (R)-mevalonate + ATP = (R)-5-phosphomevalonate + ADP + H(+) [RHEA:17065]

Not placed at a step:
Other members. Genes: Pmvk (BRAATR_R08442, A0A7K7MQ39)

Pathway: isopentenyl diphosphate biosynthesis via mevalonate pathway (isoprenoid biosynthesis) in Brachypodius melanocephalos.
